A KEGG organism pathway
Organism: Takifugu flavidus (sansaifugu) (Eukaryotes > Animals > Fishes > other Teleostei)
Projected from a reference pathway through KEGG orthologs, so not all of it need apply to this organism.

## Interactions and regulation (reference wiring, genes placed by orthology)
- Key: -> activation, -| inhibition, => induced expression, =| repressed expression, --- binding, -+- dissociation, ..> indirect effect, -/- lost interaction, ... state change.
- cubn --- amn
- Cyanocobalamin/Methylcobalamin/Cobamide coenzyme --- cubn
- Cyanocobalamin/Methylcobalamin/Cobamide coenzyme --- mmachc
- tcn2 --- Cyanocobalamin/Methylcobalamin/Cobamide coenzyme
- Retinol --- rbp2a

## Genes
- 130523316: lecithin retinol acyltransferase-like [K00678; EC 2.3.1.135]
- lrata (130527094): lecithin retinol acyltransferase a [K00678; EC 2.3.1.135]
- si:dkey-30k22.5 (130527848): lecithin retinol acyltransferase family protein [K00678; EC 2.3.1.135]
- btd (130518580): biotinidase [K01435; EC 3.5.1.12]
- abcc1 (130523363): multidrug resistance-associated protein 1 isoform X1 [K05665; EC 7.6.2.3]
- abcc6a (130527668): multidrug resistance-associated protein 1 [K05665; EC 7.6.2.3]
- abcd4 (130516440): ATP-binding cassette sub-family D member 4 [K05678; EC 7.6.2.8]
- apoa1b (130534501): apolipoprotein A-Ib [K08757]
- 130517921: apolipoprotein A-IV-like [K08760]
- apoa4b.2 (130519728): apolipoprotein A-IV b, tandem duplicate 2 [K08760]
- scarb1 (130517224): scavenger receptor class B member 1 isoform X1 [K13885]
- slc5a6a (130515949): solute carrier family 5 member 6a [K14386]
- 130539882: sodium-dependent multivitamin transporter-like [K14386]
- slc19a1 (130522317): reduced folate transporter [K14609]
- slc19a2 (130522334): thiamine transporter 1 [K14610]
- slc19a3a (130535511): thiamine transporter 2 [K14610]
- si:dkey-106n21.1 (130535856): solute carrier family 23 member 1 isoform X1 [K14611]
- slc23a4 (130536662): xan_ur_permease domain-containing protein [K14611]
- slc23a1 (130537504): solute carrier family 23 member 1 isoform X1 [K14611]
- 130534856: proton-coupled folate transporter-like [K14613]
- slc46a1 (130535232): proton-coupled folate transporter [K14613]
- 130535386: proton-coupled folate transporter-like [K14613]
- cubn (130514293): LOW QUALITY PROTEIN: cubilin [K14616]
- lmbrd1 (130533681): LMBR1 domain-containing protein 1 [K14617]
- mmachc (130529164): cyanocobalamin reductase / alkylcobalamin dealkylase [K14618; EC 1.16.1.6, 2.5.1.151]
- tcn2 (130525617): transcobalamin-2 [K14619]
- slc52a3-2a (130518546): riboflavin transporter 2 [K14620]
- slc52a3-1 (130529799): solute carrier family 52, riboflavin transporter, member 3-A [K14620]
- 130532700: riboflavin transporter 2-like [K14620]
- si:dkey-177p2.18 (130516081): phospholipase B1, membrane-associated isoform X1 [K14621; EC 3.1.1.4, 3.1.1.5]
- 130516497: phospholipase B1, membrane-associated-like [K14621; EC 3.1.1.4, 3.1.1.5]
- plb1 (130540069): phospholipase B1, membrane-associated isoform X1 [K14621; EC 3.1.1.4, 3.1.1.5]
- rbp2a (130535205): retinol binding protein 2 [K14622]
- amn (130515338): protein amnionless [K18259]

The pathway described above: Vitamin digestion and absorption - Takifugu flavidus (sansaifugu)
KEGG pathway tfs04977
Class: Organismal Systems > Digestive system
